Polyketide sugar unit biosynthesis - Dissulfurimicrobium hydrothermale
KEGG pathway dhr00523
Organism: Dissulfurimicrobium hydrothermale (Prokaryotes > Bacteria > Deltaproteobacteria > Dissulfurimicrobium)
Projected from a reference pathway through KEGG orthologs, so not all of it need apply to this organism.
Class: Metabolism > Metabolism of terpenoids and polyketides

## dTDP-L-Rha biosynthesis, Glc-1P => dTDP-L-Rha (module M00793, complete in this genome)
1) D-Glucose 1-phosphate => dTDP-glucose. dTTP + D-Glucose 1-phosphate <=> Diphosphate + dTDP-glucose (R02328, EC 2.7.7.24). Catalysed by glucose-1-phosphate thymidylyltransferase: rfbA (LGS26_02320).
2) dTDP-glucose => dTDP-4-oxo-6-deoxy-D-glucose. dTDP-glucose <=> dTDP-4-oxo-6-deoxy-D-glucose + H2O (R06513, EC 4.2.1.46). Catalysed by dTDP-glucose 4,6-dehydratase: rfbB (LGS26_02325).
3) dTDP-4-oxo-6-deoxy-D-glucose <=> dTDP-4-dehydro-beta-L-rhamnose (R06514, EC 5.1.3.13). Catalysed by dTDP-4-dehydrorhamnose 3,5-epimerase: rfbC (LGS26_04605).
4) dTDP-4-dehydro-beta-L-rhamnose => dTDP-L-rhamnose. dTDP-L-rhamnose + NADP+ <=> dTDP-4-dehydro-beta-L-rhamnose + NADPH + H+ (R02777, EC 1.1.1.133). Catalysed by dTDP-4-dehydrorhamnose reductase: rfbD (LGS26_04600).

## Modules complete in this genome
- dTDP-L-Rha biosynthesis, Glc-1P => dTDP-L-Rha (M00793)
